Organism: Lutibacter oricola. Proteins placed by automatic annotation (unreviewed entries).

Sub-pathway: GDP-L-fucose from GDP-alpha-D-mannose
Step 2 of 2: GDP-L-fucose synthase (EC 1.1.1.271). Genes: fcl (SAMN05444411_101780, A0A1H2TQQ8)
  GDP-beta-L-fucose + NADP(+) = GDP-4-dehydro-alpha-D-rhamnose + NADPH + H(+) [RHEA:18885]

Pathway: GDP-L-fucose biosynthesis via de novo pathway (nucleotide-sugar biosynthesis) in Lutibacter oricola.
